Organism: Seonamhaeicola marinus. Proteins placed by automatic annotation (unreviewed entries).

Sub-pathway: GDP-L-fucose from GDP-alpha-D-mannose
Step 2 of 2: GDP-L-fucose synthase (EC 1.1.1.271). Genes: fcl (FUA24_12400, A0A5D0HS20)
  GDP-beta-L-fucose + NADP(+) = GDP-4-dehydro-alpha-D-rhamnose + NADPH + H(+) [RHEA:18885]

Pathway: GDP-L-fucose biosynthesis via de novo pathway (nucleotide-sugar biosynthesis) in Seonamhaeicola marinus.
